Purine nucleoside salvage in Anoxybacter fermentans

Class: Purine metabolism. Proteins placed by automatic annotation (unreviewed entries).

Member: purine-nucleoside phosphorylase (EC 2.4.2.1). Genes: BBF96_08575 (A0A3S9SYQ3)
  a purine 2'-deoxy-D-ribonucleoside + phosphate = a purine nucleobase + 2-deoxy-alpha-D-ribose 1-phosphate [RHEA:36431]
